Ubiquinone and other terpenoid-quinone biosynthesis - Candidatus Jettenia sp.
KEGG pathway jet00130
Organism: Candidatus Jettenia sp. (Prokaryotes > Bacteria > Planctomycetota > Jettenia)
Projected from a reference pathway through KEGG orthologs, so not all of it need apply to this organism.
Only part of this genome's gene assignments is listed here.
Class: Metabolism > Metabolism of cofactors and vitamins

Ubiquinone (UQ), also called coenzyme Q, and plastoquinone (PQ) are electron carriers in oxidative phosphorylation and photosynthesis, respectively. The quinoid nucleus of ubiquinone is derived from the shikimate pathway; 4-hydroxybenzoate is directly formed from chorismate in bacteria, while it can be formed from either chorismate or tyrosine in yeast. The following biosynthesis of terpenoid moiety involves reactions of prenylation, decarboxylation, and three hydroxylations alternating with three methylations. The order of these reactions are somewhat different between bacteria and yeast. Phylloquinone (vitamin K1), menaquinone (vitamin K2), and tocopherol (vitamin E) are fat-soluble vitamins. Phylloquinone is a compound present in all photosynthetic plants serving as a cofactor for photosystem I-mediated electron transport. Menaquinone is an obligatory component of the electron-transfer pathway in bacteria.

Menaquinone biosynthesis, futalosine pathway (module M00930, complete in this genome):
1. Chorismate => 3-[(1-Carboxyvinyl)oxy]benzoate. Chorismate <=> 3-[(1-Carboxyvinyl)oxy]benzoate + H2O (R10666, EC 4.2.1.151). Catalysed by chorismate dehydratase: L3J17_16410.
2. 3-[(1-Carboxyvinyl)oxy]benzoate => 6-Amino-6-deoxyfutalosine. S-Adenosyl-L-methionine + 3-[(1-Carboxyvinyl)oxy]benzoate + H2O <=> 6-Amino-6-deoxyfutalosine + L-Methionine + HCO3- (R10667, EC 2.5.1.120). Catalysed by aminodeoxyfutalosine synthase: mqnE (L3J17_07190).
3. 6-Amino-6-deoxyfutalosine => Futalosine. 6-Amino-6-deoxyfutalosine + H2O <=> Futalosine + Ammonia (R10695, EC 3.5.4.40). Catalysed by aminodeoxyfutalosine deaminase: L3J17_03990.
4. Futalosine => Dehypoxanthine futalosine. Futalosine + H2O <=> Dehypoxanthine futalosine + Hypoxanthine (R08587, EC 3.2.2.26). Catalysed by futalosine hydrolase: mqnB (L3J17_15785).
5. Dehypoxanthine futalosine => Cyclic dehypoxanthine futalosine. Dehypoxanthine futalosine + S-Adenosyl-L-methionine <=> Cyclic dehypoxanthine futalosine + 5'-Deoxyadenosine + L-Methionine (R08588, EC 1.21.98.1). Catalysed by cyclic dehypoxanthinyl futalosine synthase: mqnC (L3J17_16405).
6. Cyclic dehypoxanthine futalosine => 1,4-Dihydroxy-6-naphthoate. Cyclic dehypoxanthine futalosine <=> 1,4-Dihydroxy-6-naphthoate + Glycerone (R08589, EC 4.1.99.29). Catalysed by 5,8-dihydroxy-2-naphthoate synthase: L3J17_15790.

Further reactions:
  4-Hydroxybenzoate + all-trans-Polyprenyl diphosphate => 4-Hydroxy-3-polyprenylbenzoate. all-trans-Polyprenyl diphosphate + 4-Hydroxybenzoate <=> 4-Hydroxy-3-polyprenylbenzoate + Diphosphate (R05000, EC 2.5.1.39). Catalysed by 4-hydroxybenzoate polyprenyltransferase: ubiA (L3J17_12990).
  2-Methoxy-6-all-trans-polyprenyl-1,4-benzoquinol => 5-Methoxy-2-methyl-3-(all-trans-polyprenyl)benzene-1,4-diol. S-Adenosyl-L-methionine + 2-Methoxy-6-all-trans-polyprenyl-1,4-benzoquinol <=> S-Adenosyl-L-homocysteine + 5-Methoxy-2-methyl-3-(all-trans-polyprenyl)benzene-1,4-diol (R09737, EC 2.1.1.201). Catalysed by demethylmenaquinone methyltransferase / 2-methoxy-6-polyprenyl-1,4-benzoquinol methylase: ubiE (L3J17_01005).
  Demethylmenaquinol => Menaquinol. Demethylmenaquinol + S-Adenosyl-L-methionine <=> Menaquinol + S-Adenosyl-L-homocysteine (R09736, EC 2.1.1.163). Catalysed by demethylmenaquinone methyltransferase / 2-methoxy-6-polyprenyl-1,4-benzoquinol methylase: ubiE.
  4-Hydroxy-3-polyprenylbenzoate => 2-Polyprenylphenol. 2-Polyprenylphenol + CO2 <=> 4-Hydroxy-3-polyprenylbenzoate (R04985, EC 4.1.1.98). Catalysed by 4-hydroxy-3-polyprenylbenzoate decarboxylase: L3J17_01010; flavin prenyltransferase: L3J17_02855.
  2-Polyprenyl-6-methoxy-1,4-benzoquinone + S-Adenosyl-L-methionine <=> 2-Polyprenyl-3-methyl-6-methoxy-1,4-benzoquinone + S-Adenosyl-L-homocysteine (R08774). Catalysed by demethylmenaquinone methyltransferase / 2-methoxy-6-polyprenyl-1,4-benzoquinol methylase: ubiE.

Modules complete in this genome:
  Menaquinone biosynthesis, futalosine pathway (M00930)
